One subsystem of Model Exported from COBRA Toolbox (emilpaulitz/PCM), a genome-scale metabolic model of Adiantum capillus-veneris: 22 reactions and 22 genes.

1. Chlorophyllide-a:NADP+ 7,8-oxidoreductase, EC 1.3.1.33
   NADP+ + Chlorophyllide a ⇌ NADPH + H+, proton + Protochlorophyllide  (chloroplast)
   Genes: LOC147431265 [GOP47_0021738]

2. L-glutamate-semialdehyde: NADP+ oxidoreductase(L-glutamyl-tRNA(Glu)-forming), EC 1.2.1.70
   NADPH + H+, proton + L-Glutamyl-tRNA(Glu) ⇌ NADP+ + tRNA(Glu) + S-4-Amino-5-oxopentanoate  (chloroplast)
   Genes: LOC147448317 [GOP47_0011820]

3. (S)-4-Amino-5-oxopentanoate 4,5-aminomutase, EC 5.4.3.8
   S-4-Amino-5-oxopentanoate → 5-Aminolevulinate  (chloroplast)

4. porphobilinogen synthase, EC 4.2.1.24
   2 5-Aminolevulinate → 2 H2O, water + H+, proton + Porphobilinogen  (chloroplast)
   Genes: HEMB1 [GOP47_0027385]

5. uroporphyrinogen I synthetase d0, EC 2.5.1.61
   H2O, water + 4 Porphobilinogen → 4 Ammonia + Hydroxymethylbilane  (chloroplast)
   Genes: HEMC [GOP47_0012093]

6. URO-synthase_d0, EC 4.2.1.75
   Hydroxymethylbilane ⇌ H2O, water + Uroporphyrinogen_III  (chloroplast)

7. Mg-protoporphyrin IX magnesio-lyase d0, EC 6.6.1.1
   H2O, water + Adenosine 5-triphosphate + Magnesium_cation + Protoporphyrin ⇌ Adenosine 5-diphosphate + Orthophosphate + 3 H+, proton + Magnesium_protoporphyrin  (chloroplast)
   Genes: (At1g08520 and lcl_JABFUD020000027.1_prot_KAI5057890.1_410 and At5g13630) or (At1g08520 and At5g13630 and lcl_JABFUD020000027.1_prot_KAI5057890.1_410)

8. chlorophyllide-a:NADP+ 7,8-oxidoreductase, EC 1.3.1.33
   NADP+ + Divinyl chlorophyllide a ⇌ NADPH + 3 H+, proton + Divinylprotochlorophyllide  (chloroplast)
   Genes: LOC147431265 [GOP47_0021738]

9. chlorophyllide-a:NADP+ oxidoreductase, EC 1.3.1.75
   NADPH + H+, proton + Divinylprotochlorophyllide → NADP+ + Protochlorophyllide  (chloroplast)

10. uroporphyrinogen III decarboxylase d0, EC 4.1.1.37
   4 H+, proton + Uroporphyrinogen_III → 4 CO2, carbon dioxide + Coproporphyrinogen_III  (chloroplast)
   Genes: LOC147437534 [GOP47_0017711]

11. coproporphyrinogen III oxidase d0, EC 1.3.3.3
   O2, oxygen + 2 H+, proton + Coproporphyrinogen_III → 2 H2O, water + 2 CO2, carbon dioxide + Protoporphyrinogen_IX  (chloroplast)
   Genes: LOC147462429 [GOP47_0001367] or GOP47_0002168

12. 7-hydroxymethyl chlorophyll a reductase, EC 1.17.7.2
   2 H+, proton + 2 Reduced ferredoxin + 7(1)-Hydroxychlorophyll_a ⇌ H2O, water + 2 Oxidized ferredoxin + [PR010401] Chlorophyll_a  (chloroplast)
   Genes: HCAR [GOP47_0020143]

13. Fe(II):oxygen oxidoreductase;, EC 1.16.3.1
   O2, oxygen + 4 H+, proton + 4 Fe2+ ⇌ 2 H2O, water + 4 Fe3+  (chloroplast)
   Genes: At2g40300 or At5g01600 or At3g11050 or At3g56090

14. chlorophyll synthase, EC 2.5.1.62
   H+, proton + Chlorophyllide a + [PR010401] Phytyl_diphosphate ⇌ Diphosphate, Pyrophosphate + [PR010401] Chlorophyll_a  (chloroplast)

15. protoporphyrinogen-IX:oxygen oxidoreductase, EC 1.3.3.4
   3 O2, oxygen + Protoporphyrinogen_IX → 3 Hydrogen peroxide + Protoporphyrin  (chloroplast)
   Genes: LOC147437948 [GOP47_0017881]

16. protoheme ferro-lyase (protoporphyrin-forming), EC 4.98.1.1
   Protoporphyrin + Fe2+ ⇌ 2 H+, proton + Heme  (chloroplast)
   Genes: At5g26030 or At2g30390

17. magnesium-protoporphyrin IX monomethyl ester (oxidative) cyclase, EC 1.14.13.81
   NADPH + O2, oxygen + H+, proton + Magnesium protoporphyrin monomethyl ester → H2O, water + NADP+ + 13(1)-Hydroxy-magnesium-protoporphyrin IX 13-monomethyl ester  (chloroplast)
   Genes: LOC147453395 [GOP47_0006937] or LOC147453412 [GOP47_0006945] or lcl_JABFUD020000007.1_prot_KAI5077113.1_39 or lcl_JABFUD020000007.1_prot_KAI5077121.1_48

18. magnesium-protoporphyrin IX monomethyl ester (oxidative) cyclase, EC 1.14.13.81
   NADPH + O2, oxygen + H+, proton + 13(1)-Hydroxy-magnesium-protoporphyrin IX 13-monomethyl ester → 2 H2O, water + NADP+ + 13(1)-Oxo-magnesium-protoporphyrin IX 13-monomethyl ester  (chloroplast)
   Genes: LOC147453395 [GOP47_0006937] or LOC147453412 [GOP47_0006945] or lcl_JABFUD020000007.1_prot_KAI5077113.1_39 or lcl_JABFUD020000007.1_prot_KAI5077121.1_48

19. magnesium-protoporphyrin IX monomethyl ester (oxidative) cyclase, EC 1.14.13.81
   NADPH + O2, oxygen + 13(1)-Oxo-magnesium-protoporphyrin IX 13-monomethyl ester → 2 H2O, water + NADP+ + Divinylprotochlorophyllide  (chloroplast)
   Genes: LOC147453395 [GOP47_0006937] or LOC147453412 [GOP47_0006945] or lcl_JABFUD020000007.1_prot_KAI5077113.1_39 or lcl_JABFUD020000007.1_prot_KAI5077121.1_48

20. S-adenosyl-L-methionine:magnesium-protoporphyrin-IX O-methyltransferase, EC 2.1.1.11
   S-Adenosylmethionine + Magnesium_protoporphyrin ⇌ Adenosylhomocysteine + Magnesium protoporphyrin monomethyl ester  (chloroplast)

21. glutamate-tRNA synthetase, EC 6.1.1.17
   Adenosine 5-triphosphate + Glutamate + tRNA(Glu) → Diphosphate, Pyrophosphate + Adenosine 5-monophosphate + L-Glutamyl-tRNA(Glu)  (chloroplast)

22. chlorophyllide b reductase d0, EC 1.1.1.294
   NADP+ + 7(1)-Hydroxychlorophyll_a ⇌ NADPH + [PR010401] Chlorophyll_b  (chloroplast)

Subsystem: porphyrin and chlorophyll metabolism